MapMan bin: Solute transport > porins > voltage-gated anion channel (VDAC)
Species: Triticum dicoccoides
Database: MapMan bin assignment (PLAZA 5.0)
Identifier: 24.4.1
Parent bin: Solute transport > porins

Genes assigned to this bin (13):
TRIDC1AG052620, TRIDC3AG037160, TRIDC4AG006380, LOC119276175, LOC119291953, TRIDC4BG044860, LOC119335545, TRIDC1BG060220, LOC119301388, LOC119304049, LOC119308986, LOC119276537, LOC119268272
